Protein biosynthesis > ribosome biogenesis > large ribosomal subunit (LSU) > LSU processome > pre-60S ribosomal subunit nuclear assembly > ARPF2-ARRS1 assembly complex > component ARRS1
Amborella trichopoda, MapMan bin assignment (PLAZA 5.0)

Identifier: 17.1.2.2.1.11.2
Parent bin: Protein biosynthesis > ribosome biogenesis > large ribosomal subunit (LSU) > LSU processome > pre-60S ribosomal subunit nuclear assembly > ARPF2-ARRS1 assembly complex

Genes assigned to this bin (1):
- ATR0730G095
